# Biotin metabolism - Gottfriedia acidiceleris
KEGG pathway gaj00780
Organism: Gottfriedia acidiceleris (Prokaryotes > Bacteria > Bacilli > Gottfriedia)
Projected from a reference pathway through KEGG orthologs, so not all of it need apply to this organism.
Class: Metabolism > Metabolism of cofactors and vitamins

Pimeloyl-ACP biosynthesis, BioC-BioH pathway, malonyl-ACP => pimeloyl-ACP (module M00572, partly present):
1. Malonyl-[acyl-carrier protein] => Malonyl-[acp] methyl ester. Reaction R09543. No gene is listed for this step.
2. Malonyl-[acp] methyl ester => 3-Ketoglutaryl-[acp] methyl ester. Malonyl-[acp] methyl ester + Malonyl-[acyl-carrier protein] <=> 3-Ketoglutaryl-[acp] methyl ester + CO2 + Acyl-carrier protein (R10115, EC 2.3.1.179). Catalysed by 3-oxoacyl-[acyl-carrier-protein] synthase II: fabF (MY490_16845).
3. 3-Ketoglutaryl-[acp] methyl ester => 3-Hydroxyglutaryl-[acp] methyl ester. 3-Ketoglutaryl-[acp] methyl ester + NADPH + H+ <=> 3-Hydroxyglutaryl-[acp] methyl ester + NADP+ (R10116, EC 1.1.1.100). Catalysed by 3-oxoacyl-[acyl-carrier protein] reductase: MY490_04455, MY490_05145, MY490_05200, MY490_05205, fabG (MY490_12755), MY490_14355, fabG (MY490_14700).
4. 3-Hydroxyglutaryl-[acp] methyl ester => Enoylglutaryl-[acp] methyl ester. 3-Hydroxyglutaryl-[acp] methyl ester <=> Enoylglutaryl-[acp] methyl ester + H2O (R10117, EC 4.2.1.59). Catalysed by 3-hydroxyacyl-[acyl-carrier-protein] dehydratase: fabZ (MY490_21015).
5. Enoylglutaryl-[acp] methyl ester => Glutaryl-[acp] methyl ester. Enoylglutaryl-[acp] methyl ester + NADPH + H+ <=> Glutaryl-[acp] methyl ester + NADP+ (R10118, EC 1.3.1.10). Catalysed by enoyl-[acyl-carrier protein] reductase I: fabI (MY490_16725).
6. Glutaryl-[acp] methyl ester => 3-Ketopimeloyl-[acp] methyl ester. Glutaryl-[acp] methyl ester + Malonyl-[acyl-carrier protein] <=> 3-Ketopimeloyl-[acp] methyl ester + CO2 + Acyl-carrier protein (R10119, EC 2.3.1.179). Catalysed by 3-oxoacyl-[acyl-carrier-protein] synthase II: fabF.
7. 3-Ketopimeloyl-[acp] methyl ester => 3-Hydroxypimeloyl-[acp] methyl ester. 3-Ketopimeloyl-[acp] methyl ester + NADPH + H+ <=> 3-Hydroxypimeloyl-[acp] methyl ester + NADP+ (R10120, EC 1.1.1.100). Catalysed by 3-oxoacyl-[acyl-carrier protein] reductase: MY490_04455, MY490_05145, MY490_05200, MY490_05205, fabG, MY490_14355.
8. 3-Hydroxypimeloyl-[acp] methyl ester => Enoylpimeloyl-[acp] methyl ester. 3-Hydroxypimeloyl-[acp] methyl ester <=> Enoylpimeloyl-[acp] methyl ester + H2O (R10121, EC 4.2.1.59). Catalysed by 3-hydroxyacyl-[acyl-carrier-protein] dehydratase: fabZ.
9. Enoylpimeloyl-[acp] methyl ester => Pimeloyl-[acyl-carrier protein] methyl ester. Enoylpimeloyl-[acp] methyl ester + NADPH + H+ <=> Pimeloyl-[acyl-carrier protein] methyl ester + NADP+ (R10122, EC 1.3.1.10). Catalysed by enoyl-[acyl-carrier protein] reductase I: fabI.
10. Pimeloyl-[acyl-carrier protein] methyl ester => Pimeloyl-[acyl-carrier protein]. Reaction R09725. No gene is listed for this step.

Biotin biosynthesis, pimeloyl-ACP/CoA => biotin (module M00123, partly present):
1. Pimeloyl-[acyl-carrier protein] => 8-Amino-7-oxononanoate. Reaction R10124. No gene is listed for this step.
2. New starting compound: Pimeloyl-CoA => 8-Amino-7-oxononanoate. Reaction R03210. No gene is listed for this step.
3. 8-Amino-7-oxononanoate => 7,8-Diaminononanoate. S-Adenosyl-L-methionine + 8-Amino-7-oxononanoate <=> S-Adenosyl-4-methylthio-2-oxobutanoate + 7,8-Diaminononanoate (R03231, EC 2.6.1.62). Catalysed by adenosylmethionine---8-amino-7-oxononanoate aminotransferase: bioA (MY490_18860).
4. 7,8-Diaminononanoate => Dethiobiotin. ATP + 7,8-Diaminononanoate + CO2 <=> ADP + Orthophosphate + Dethiobiotin (R03182, EC 6.3.3.3). Catalysed by dethiobiotin synthetase: bioD (MY490_18850).
5. Dethiobiotin => Biotin. Dethiobiotin + Sulfur donor + 2 S-Adenosyl-L-methionine + 2 e- + 2 H+ <=> Biotin + 2 L-Methionine + 2 5'-Deoxyadenosine (R01078, EC 2.8.1.6). Catalysed by biotin synthase: bioB (MY490_18845).

Further reactions:
- 8-Amino-7-(carboxyamino)nonanoate => Dethiobiotin. 8-Amino-7-(carboxyamino)nonanoate + ATP <=> Dethiobiotin + ADP + Orthophosphate (R12934, EC 6.3.3.3). Catalysed by dethiobiotin synthetase: bioD.
- Biotin => Biotinyl-5'-AMP. ATP + Biotin <=> Diphosphate + Biotinyl-5'-AMP (R01074, EC 6.3.4.15). Catalysed by BirA family transcriptional regulator, biotin operon repressor / biotin---[acetyl-CoA-carboxylase] ligase: MY490_09185.
- Biotinyl-5'-AMP => Holo-[carboxylase]. Biotinyl-5'-AMP + Apo-[carboxylase] <=> AMP + Holo-[carboxylase] (R05145, EC 6.3.4.15). Catalysed by BirA family transcriptional regulator, biotin operon repressor / biotin---[acetyl-CoA-carboxylase] ligase: MY490_09185.
